Pathway: Nucleocytoplasmic transport - Caenorhabditis briggsae (nematode)
KEGG pathway cbr03013
Organism: Caenorhabditis briggsae (nematode) (Eukaryotes > Animals > other Ecdysozoa > Nematodes)
Genes are placed on KEGG's reference pathway by orthology. The organism may not use every step.
Class: Genetic Information Processing > Translation

The exchange of molecules between the nucleus and cytoplasm is mediated through nuclear pore complexes (NPCs) embedded in the nuclear envelope. The NPC is composed of highly conserved, distinct structural modules: the inner pore ring, the cytoplasmic and nuclear rings as well as the cytoplasmic filaments and the nuclear basket. Nuclear transport receptors (e.g. importins and exportins) mediate translocation of cargos through the NPC. Cargo proteins harbouring a nuclear export signal (NES) bind to exportins and Ran-GTP to form an export complex in the nucleoplasm. Nuclear export of bulk mRNA is provided by the non-karyopherin transport proteins TAP-p15 in a Ran-GTP-independent manner. Several EJC factors are known to function in mRNA export.

Genes:
Cbr-rae-1 (CBG_03784): Protein CBR-RAE-1 [K14298]
Cbr-npp-10 (CBG_09022): Protein CBR-NPP-10 [K14297]
Cbr-npp-14 (CBG_03763): Protein CBR-NPP-14 [K14317]
Cbr-ran-2 (CBG_12282): Protein CBR-RAN-2 [K14319]
Cbr-ubc-9 (CBG_01720): Protein CBR-UBC-9 [K10577]
CBG_05231: Protein CBG05231 [K10577]
CBG_16850: Protein CBG16850 [K10577]
CBG_11828: Protein CBG11828 [K12160]
CBG_15104: Protein CBG15104 [K12160]
Cbr-smo-1 (CBG_22301): Protein CBR-SMO-1 [K12160]
Cbr-npp-6 (CBG_23742): Protein CBR-NPP-6 [K14303]
Cbr-npp-2 (CBG_04087): Protein CBR-NPP-2 [K14304]
Cbr-npp-20 (CBG_13889): Protein CBR-NPP-20 [K14004]
Cbr-npp-5 (CBG_02849): Protein CBR-NPP-5 [K14301]
Cbr-npp-15 (CBG_12284): Protein CBR-NPP-15 [K14300]
Cbr-npp-18 (CBG_03573): Protein CBR-NPP-18 [K14299]
Cbr-npp-11 (CBG_12010): Protein CBR-NPP-11 [K14306]
Cbr-npp-1 (CBG_03470): Protein CBR-NPP-1 [K14308]
Cbr-npp-3 (CBG_02744): Protein CBR-NPP-3 [K14310]
Cbr-npp-8 (CBG_13567): Protein CBR-NPP-8 [K14312]
Cbr-npp-13 (CBG_22089): Protein CBR-NPP-13 [K14309]
Cbr-npp-19 (CBG_03017): Protein CBR-NPP-19 [K14313]
CBG_29121: Protein CBG29121 [K14315]
Cbr-npp-12 (CBG_12629): Protein CBR-NPP-12 [K14314]
CBG_15760: Protein CBG15760 [K20724]
Cbr-npp-21 (CBG_13007): Protein CBR-NPP-21 [K09291]
Cbr-npp-16 (CBG_13313): Protein CBR-NPP-16 [K14295]
CBG_27616: Protein CBG27616 [K03345; EC 3.4.22.68]
Cbr-ima-3 (CBG_05912): Protein CBR-IMA-3 [K23583]
Cbr-imb-1 (CBG_20495): Protein CBR-IMB-1 [K14293]
Cbr-imb-2 (CBG_11089): Protein CBR-IMB-2 [K18752]
Cbr-tsr-1 (CBG_20440): Protein CBR-TSR-1 [K15436]
Cbr-imb-3 (CBG_22062): Protein CBR-IMB-3 [K20222]
CBG_07011: Protein CBG07011 [K13151]
Cbr-xpo-1 (CBG_20576): Protein CBR-XPO-1 [K14290]
Cbr-xpo-2 (CBG_22063): Protein CBR-XPO-2 [K18423]
Cbr-xpo-3 (CBG_17706): Protein CBR-XPO-3 [K14288]
CBG_22497: Protein CBG22497 [K25203]
CBG_09629: Protein CBG09629 [K18460]
Cbr-ran-1 (CBG_18317): Protein CBR-RAN-1 [K07936]
Cbr-eft-3.1 (CBG_16491): Protein CBR-EFT-3.1 [K03231]
CBG_16828: Protein CBG16828 [K03231]
Cbr-eft-3.2 (CBG_24566): Protein CBR-EFT-3.2 [K03231]
CBG_09828: Protein CBG09828 [K14291]
Cbr-ncbp-1 (CBG_12621): Protein CBR-NCBP-1 [K12882]
Cbr-ncbp-2 (CBG_22194): Protein CBR-NCBP-2 [K12883]
CBG_11892: Protein CBG11892 [K07562]
Cbr-rnp-4 (CBG_18074): Protein CBR-RNP-4 [K12876]
Cbr-mag-1 (CBG_18690): Protein CBR-MAG-1 [K12877]
CBG_20393: Protein CBG20393 [K14323]
CBG_04018: Protein CBG04018 [K13025; EC 5.6.2.7]
CBG_05145: Protein CBG05145 [K13025; EC 5.6.2.7]
CBG_20155: Protein CBG20155 [K14324]
Cbr-rnp-5 (CBG_24189): Protein CBR-RNP-5 [K14325]
CBG_09489: Protein CBG09489 [K13114]
Cbr-aly-3 (CBG_06234): Protein CBR-ALY-3 [K12881]
CBG_19980: Protein CBG19980 [K12881]
Cbr-aly-1 (CBG_21775): Protein CBR-ALY-1 [K12881]
CBG_21776: Protein CBG21776 [K12881]
CBG_21777: Protein CBG21777 [K12881]
CBG_01003: Protein CBG01003 [K14326; EC 5.6.2.5, 5.6.2.3]
Cbr-smg-2 (CBG_08494): Protein CBR-SMG-2 [K14326; EC 5.6.2.5, 5.6.2.3]
CBG_22588: Protein CBG22588 [K14326; EC 5.6.2.5, 5.6.2.3]
Cbr-smg-3 (CBG_05463): Protein CBR-SMG-3 [K14327]
CBG_19371: Protein CBG19371 [K14328]
Cbr-nxf-2 (CBG_04621): Protein CBR-NXF-2 [K14284]
Cbr-nxf-1 (CBG_04623): Protein CBR-NXF-1 [K14284]
Cbr-nxt-1 (CBG_04218): Protein CBR-NXT-1 [K14285]
Cbr-hel-1 (CBG_00694): Protein CBR-HEL-1 [K12812; EC 5.6.2.7]
Cbr-rsr-1 (CBG_07956): Protein CBR-RSR-1 [K13171]
CBG_09807: Protein CBG09807 [K14294]
Cbr-thoc-1 (CBG_24217): Protein CBR-THOC-1 [K12878]
Cbr-thoc-2 (CBG_09105): Protein CBR-THOC-2 [K12879]
CBG_24679: Protein CBG24679 [K13174]
CBG_22401: Protein CBG22401 [K13176]
Cbr-thoc-3.2 (CBG_25105): Protein CBR-THOC-3.2 [K12880]

Related pathways:
mRNA surveillance pathway
